Organism: Physcomitrium patens
Source: MapMan bin assignment (MapMan 3, cosmoss V1.6)

Genes assigned to this bin (10):
Pp1s166_112V6.1, Pp1s166_112V6.2, Pp1s166_112V6.3, Pp1s180_13V6.1, Pp1s23_46V6.1, Pp1s23_46V6.2, Pp1s292_17V6.1, Pp1s403_17V6.1, Pp1s52_149V6.1, Pp1s9_36V6.1

Further genes annotated to more specific terms (1):
Pp1s126_106V6.1

MapMan bin: Co-factor and vitamine metabolism > molybdenum cofactor
Identifier: 18.1
Parent bin: Co-factor and vitamine metabolism
Child terms with annotated genes: Co-factor and vitamine metabolism > molybdenum cofactor > gephyrin (1)
